Organism: Homo sapiens

Predicted complexes listed under this subunit:
[this subunit], DTWD2 [hu.MAP2]
TPSB2, [this subunit] [hu.MAP3]
CDC42EP1, [this subunit] [hu.MAP3]
NAAA, [this subunit], DTWD2 [hu.MAP2]

Subunit: TUBB8